aplp1
Organism: Xenopus tropicalis

Ligands in cell-cell communication lists:
1. app: listed by ConnectomeDB2025; inferred from the human pair; PMID 19126676
2. snca: listed by ConnectomeDB2025; inferred from the human pair; PMID 38821932